# Protein export - Francisella halioticida
KEGG pathway fha03060
Organism: Francisella halioticida (Prokaryotes > Bacteria > other Gammaproteobacteria > Francisella)
The steps and any description are KEGG's general ones. This genome's genes are matched to them by orthology.
Class: Genetic Information Processing > Folding, sorting and degradation

The protein export is the active transport of proteins from the cytoplasm to the exterior of the cell, or to the periplasmic compartment in Gram-negative bacteria. The sec dependent pathway is the general protein export system that transports newly synthesized proteins into or across the cell membrane. The translocation channel is formed from a conserved trimeric membrane protein complex, called the Sec61/SecY complex. The twin-arginine translocation (Tat) pathway is another protein transport system that transports folded proteins in bacteria, archaea, and chloroplasts. Many Tat systems comprise three functionally different membrane proteins, TatA, TatB, and TatC, but TatA and TatE seem to have overlapping functions, with TatA having by far the more important role.

Genes
- CDV26_02375: preprotein translocase subunit SecY [K03076]
- CDV26_01290: preprotein translocase subunit SecE [K03073]
- CDV26_10705: preprotein translocase subunit SecG [K03075]
- secD (CDV26_07250): protein translocase subunit SecD [K03072]
- secF (CDV26_07245): protein translocase subunit SecF [K03074]
- yajC (CDV26_07255): preprotein translocase subunit YajC [K03210]
- CDV26_00750: membrane protein insertase YidC [K03217]
- CDV26_06045: preprotein translocase subunit SecA [K03070; EC 7.4.2.8]
- secB (CDV26_00950): protein-export chaperone SecB [K03071]
- CDV26_02875: protein-export chaperone SecB [K03071]
- CDV26_04845: signal recognition particle protein [K03106; EC 3.6.5.4]
- ffs (CDV26_10345): signal recognition particle sRNA small type [K01983]
- CDV26_10455: signal recognition particle-docking protein FtsY [K03110]
- lepB (CDV26_09325): signal peptidase I [K03100; EC 3.4.21.89]
- lspA (CDV26_09575): signal peptidase II [K03101; EC 3.4.23.36]
